AGORA2 Escherichia coli ERR2221222: NAD metabolism
Organism: Escherichia coli ERR2221222
18 reactions and 19 genes.

1. L-aspartate oxidase, EC 1.4.3.16
   L-aspartate + H2O + O2 -> Hydrogen peroxide + Ammonium + Oxaloacetate  (cytosol)
   Genes: ERR2221222.contigs.RAST.CDS.2049

2. L-aspartate oxidase, EC 1.4.3.16
   L-aspartate + Fumarate -> H+ + Iminoaspartate + Succinate  (cytosol)

3. quinolinate synthase, EC 4.1.99.-
   Dihydroxyacetone phosphate + Iminoaspartate -> 2 H2O + phosphate + quinolinate(2-)  (cytosol)
   Genes: ERR2221222.contigs.RAST.CDS.5067

4. Nicotinate-Nucleotide Diphosphorylase (Carboxylating), EC 2.4.2.19
   2 H+ + 5-Phospho-alpha-D-ribose 1-diphosphate + quinolinate(2-) -> CO2 + Nicotinate D-ribonucleotide + Diphosphate  (cytosol)
   Genes: ERR2221222.contigs.RAST.CDS.3757

5. Nicotinate-Nucleotide Adenylyltransferase, EC 2.7.7.1, 2.7.7.18
   ATP + H+ + Nicotinate D-ribonucleotide -> Deamino-NAD+ + Diphosphate  (cytosol)
   Genes: ERR2221222.contigs.RAST.CDS.4125

6. NAD synthase (nh3), EC 6.3.1.5, 6.3.5.1
   ATP + Deamino-NAD+ + Ammonium -> AMP + H+ + NAD+ + Diphosphate  (cytosol)
   Genes: ERR2221222.contigs.RAST.CDS.4568

7. Nicotinate-nucleotide dimethylbenzimidazole phosphoribosyltransferase, EC 2.4.2.21
   5,6-Dimethylbenzimidazole + Nicotinate D-ribonucleotide -> N1-(5-Phospho-alpha-D-ribosyl)-5,6-dimethylbenzimidazole + H+ + Nicotinate  (cytosol)
   Genes: ERR2221222.contigs.RAST.CDS.1058

8. NAPRTase, EC 2.4.2.11
   H+ + Nicotinate + 5-Phospho-alpha-D-ribose 1-diphosphate -> Nicotinate D-ribonucleotide + Diphosphate  (cytosol)
   Genes: ERR2221222.contigs.RAST.CDS.4862

9. Nicotinate D-Ribonucleotide Phosphohydrolase, EC 3.1.3.-, 3.1.3.5
   H2O + Nicotinate D-ribonucleotide -> Nicotinate D-ribonucleoside + phosphate  (cytosol)
   Genes: ERR2221222.contigs.RAST.CDS.875 or ERR2221222.contigs.RAST.CDS.2404 or ERR2221222.contigs.RAST.CDS.873 or ERR2221222.contigs.RAST.CDS.872

10. nucleotide phosphatase, EC 2.4.2.1
   H+ + Nicotinate + alpha-D-Ribose 1-phosphate <-> Nicotinate D-ribonucleoside + phosphate  (cytosol)
   Genes: ERR2221222.contigs.RAST.CDS.3978

11. L-aspartate oxidase, EC 1.4.3.16
   L-aspartate + O2 -> Hydrogen peroxide + H+ + Iminoaspartate  (cytosol)
   Genes: ERR2221222.contigs.RAST.CDS.2049

12. NAD Kinase, EC 2.7.1.23
   ATP + NAD+ -> ADP + H+ + NADP+  (cytosol)
   Genes: ERR2221222.contigs.RAST.CDS.786

13. NAD kinase (dTTP), EC 2.7.1.23
   dTTP + NAD+ -> dTDP + H+ + NADP+  (cytosol)
   Genes: ERR2221222.contigs.RAST.CDS.786

14. nicotinamide-nucleotide adenylyltransferase, EC 2.7.7.1, 2.7.7.18
   ATP + H+ + NMN -> NAD+ + Diphosphate  (cytosol)
   Genes: ERR2221222.contigs.RAST.CDS.3985 or ERR2221222.contigs.RAST.CDS.2645

15. NMN phosphatase, EC 3.1.3.2
   ADP + H+ + NMN -> ATP + N-Ribosylnicotinamide  (cytosol)
   Genes: ERR2221222.contigs.RAST.CDS.3985 or ERR2221222.contigs.RAST.CDS.2645

16. Purine-Nucleoside Phosphorylase, EC 2.4.2.-, 2.4.2.1
   phosphate + N-Ribosylnicotinamide <-> H+ + Nicotinamide + alpha-D-Ribose 1-phosphate  (cytosol)
   Genes: ERR2221222.contigs.RAST.CDS.3978

17. nicotinamidase, EC 3.5.1.19
   H2O + Nicotinamide -> Nicotinate + Ammonium  (cytosol)
   Genes: ERR2221222.contigs.RAST.CDS.4597

18. NAD(P) transhydrogenase (B-specific), EC 1.6.1.1
   NAD+ + NADPH <-> NADH + NADP+  (cytosol)
   Genes: ERR2221222.contigs.RAST.CDS.898 or ERR2221222.contigs.RAST.CDS.4431 or ERR2221222.contigs.RAST.CDS.4430